# Mannose type O-glycan biosynthesis - Streptomyces xiamenensis
KEGG pathway sxi00515
Organism: Streptomyces xiamenensis (Prokaryotes > Bacteria > Actinomycetota > Streptomyces)
Derived from the reference map by orthology, which does not show that the pathway is active here.
Class: Metabolism > Glycan biosynthesis and metabolism

[Reactions]
Dolichyl phosphate D-mannose + [Protein]-L-serine => (Man)1 (Ser/Thr)1. Dolichyl phosphate D-mannose + [Protein]-L-serine <=> Dolichyl phosphate + G13027 (R07620, EC 2.4.1.109). Catalysed by dolichyl-phosphate-mannose-protein mannosyltransferase: SXIM_19490.
